PPARA
Organism: Homo sapiens
Modification: phosphorylation
Evidence: text mining, prediction, high-throughput screens or automatic expansion of pathway diagrams; not curated as such by hand; the effect may be indirect
Protein name: Peroxisome proliferator-activated receptor alpha

Proteins and sites reported downstream:
1. NOS3: Ser1177 [REACH; PMID 23988642, 27069466]
2. VIM: Ser83 [REACH; PMID 25291543, 29107103]